Phospholipid metabolism in Nitrosomonas stercoris

Class: Lipid metabolism. Proteins placed by automatic annotation (unreviewed entries).

Member: acyl phosphate:glycerol-3-phosphate acyltransferase (EC 2.3.1.275). Genes: plsY (Nstercoris_00782, A0A4Y1YNT6)
  an acyl phosphate + sn-glycerol 3-phosphate = a 1-acyl-sn-glycero-3-phosphate + phosphate [RHEA:34075]
Member: phosphate acyltransferase (EC 2.3.1.274). Genes: plsX (Nstercoris_01243, A0A4Y1YMQ2)
  a fatty acyl-[ACP] + phosphate = an acyl phosphate + holo-[ACP] [RHEA:42292]
